Organism: Cucumis sativus L.
Source: MapMan bin assignment (PLAZA 5.0)

Genes assigned to this bin (1):
- CsaV3_6G048590

MapMan bin: External stimuli response > carbon dioxide > sensing and signalling > signal transducer kinase (HT1)
Identifier: 26.2.1.2
Parent bin: External stimuli response > carbon dioxide > sensing and signalling
